# Epas1
Organism: Rattus norvegicus (translated from human by orthology)
Identifier: A0A0G2K9J6

Regulation collected from pathway and interaction resources:
A0A8I5Y5B5 activates Epas1 [BioGRID, HINT, HPRD, InnateDB, IntAct, Lit-BM-17, SPIKE, Wang; PMID 19208626, 16407130, 17353276, 19147576, 30487161, 37449559, 38418569, 15474027, 23275444, 12788921]
A6HBJ8 activates Epas1 [HINT, HPRD, InnateDB, Lit-BM-17, SPIKE, Wang; PMID 15474027, 17353276, 17684156, 23275444, 12788921]
Prkd1 (Serine/threonine-protein kinase D1) acts on Epas1 [HPRD, PhosphoSite, Sparser, iPTMnet; PMID 17024177, 23707522, 33251216]
Csnk1d (Casein kinase I isoform delta) acts on Epas1 [ELM, PhosphoSite; PMID 27686097, 34285132]
Egln2 activates Epas1 [HPRD, KEGG, SPIKE, Wang; PMID 15474027, 12788921]
F7F9I0 inhibits (majority of sources) or activates Epas1 [SPIKE, Wang; PMID 12573436, 12080085]
Mapk3 (Mitogen-activated protein kinase 3) activates Epas1 [PhosphoSite, SIGNOR; PMID 30962349, 35191554]
Mapk1 activates Epas1 [PhosphoSite, SIGNOR; PMID 35191554]
Pdk1 acts on Epas1 [HPRD, PhosphoSite, SPIKE; PMID 17024177]
Pdpk1 acts on Epas1 [PhosphoSite, iPTMnet; PMID 17024177]
Pim1 (Serine/threonine-protein kinase pim-1) activates Epas1 [SIGNOR; PMID 34211090]
Signalling regulators without a cited paper, each activates Epas1: Apex1 [Wang]
E2f4 induces transcription of Epas1 [DoRothEA-A, HTRI, HTRIdb, PAZAR, ReMap, DoRothEA confidence A; PMID 11799066, 17531812]
Hif3a represses transcription of Epas1 [GEREDB, SIGNOR, TRRUST, DoRothEA confidence D; PMID 19755485, 21479871]
Sp1 (Transcription factor Sp1) induces transcription of Epas1 [ExTRI, NTNU.Curated, ReMap, DoRothEA confidence D; PMID 16394508, 17202795]
Sp3 induces transcription of Epas1 [ExTRI, NTNU.Curated; PMID 16394508, 17202795]
A0A0G2JSI8 regulates transcription of Epas1 [HTRIdb; PMID 20610535]
A6K0P9 induces transcription of Epas1 [TRRUST, DoRothEA confidence D; PMID 17213808]
Rela induces transcription of Epas1 [HOCOMOCO, TRRUST, DoRothEA confidence A; PMID 20495570]
Usf2 induces transcription of Epas1 [TRRUST, DoRothEA confidence D; PMID 23991099]
Yy1 represses transcription of Epas1 [ReMap, TRRUST, DoRothEA confidence A; PMID 19483472]
Binding partners, no direction known: Apc [SPIKE; PMID 20936779]; Arnt [BioGRID, DIP, HINT, HPRD, IntAct, KEGG, Lit-BM-17, MPPI, SPIKE, Wang; PMID 15192019, 19129502, 32461361, 19196990, 23434853, 11018023, 14668441, 16181639, 19845609, 19950993, 23363003, 23796364, 25627682, 26160453, 26226049, 27595393, 27635045, 37403966, 9079689, 9113979, 9576906, 9704006, 23275444]; Arnt2 [Lit-BM-17, Wang; PMID 20211142, 23275444]; Bmal1 [HINT, HPRD, HuRI, Lit-BM-17, SPIKE; PMID 11018023, 9576906]; Bmal2 [HINT, HPRD, HuRI, SPIKE; PMID 11018023]; Crebbp [KEGG, SPIKE, Wang; PMID 8917528]; Eif3e [HPRD, InnateDB, IntAct, Lit-BM-17; PMID 17324924]; Ep300 [HPRD, SPIKE, Wang; PMID 15261140, 17145710, 8917528]; Epas1 [HINT, Lit-BM-17; PMID 26226049, 23275444, 23661758]; Fbp1 [DIP, IntAct; PMID 25043030]; Ikbkg [HINT, SPIKE; PMID 15653678, 26500060]; Mef2c [SPIKE; PMID 20936779]; Smad3 [BioGRID, HPRD, Lit-BM-17, SPIKE; PMID 21057546, 15231748, 25241761, 16189514]; Tgfa [KEGG]; Tgfb1 [KEGG]; Vegfd [KEGG]; Vhl [BioGRID, HINT, HPRD, IntAct, LMPID, Lit-BM-17, SPIKE; PMID 17967880, 26735578, 10823831, 11292862, 17986458, 30135421, 30487161, 14691554, 10353251, 10878807, 11331613, 12604794, 15611064, 17339318, 21685897, 23401859, 25500545, 26342197]